Menaquinone biosynthesis in Candidatus Arsenophonus lipoptenae CB

Genome GCF_001534665.1 (Gammaproteobacteria); 1 of 12 orthologous groups present.

- MenH, 2-succinyl-6-hydroxy-2,4-cyclohexadiene-1-carboxylate synthase (COG0596; EC 4.2.99.20): AUT07_RS01710 (WP_066283375.1, 272 aa), AUT07_RS02295 (WP_066283655.1, 263 aa)
  5-enolpyruvoyl-6-hydroxy-2-succinyl-cyclohex-3-ene-1-carboxylate = (1R,6R)-6-hydroxy-2-succinyl-cyclohexa-2,4-diene-1-carboxylate + pyruvate
Not found in this genome: MenF (COG1169), MenD (COG1165), MenC (COG1441), MenE/FadK (COG0318), MenB (COG0447), FadM (COG0824), MenA (COG1575), MqnA (COG1427), Add (COG1816), MtnN (COG0775), MqnD (COG2107)
